MapMan bin: Carbohydrate metabolism > sucrose metabolism
Species: Phyllostachys edulis
Database: MapMan bin assignment (PLAZA 5.0)
Identifier: 3.1
Parent bin: Carbohydrate metabolism
Child terms with annotated genes: Carbohydrate metabolism > sucrose metabolism > triose-phosphate translocation (3); Carbohydrate metabolism > sucrose metabolism > biosynthesis (28); Carbohydrate metabolism > sucrose metabolism > translocation (2); Carbohydrate metabolism > sucrose metabolism > degradation (63); Carbohydrate metabolism > sucrose metabolism > regulation of sucrose/starch partitioning (4)

Carbohydrate metabolism > sucrose metabolism > triose-phosphate translocation (3):
PH02Gene22455, PH02Gene39003, PH02Gene48076

Carbohydrate metabolism > sucrose metabolism > biosynthesis (28):
- PH02Gene04071
- PH02Gene04786
- PH02Gene05641
- PH02Gene05747
- PH02Gene07232
- PH02Gene07829
- PH02Gene09444
- PH02Gene09907
- PH02Gene11187
- PH02Gene13448
- PH02Gene13607
- PH02Gene13886
- PH02Gene13951
- PH02Gene16146
- PH02Gene17386
- PH02Gene19045
- PH02Gene20137
- PH02Gene23381
- PH02Gene24076
- PH02Gene28763
- PH02Gene29702
- PH02Gene30298
- PH02Gene30638
- PH02Gene35802
- PH02Gene37903
- PH02Gene38194
- PH02Gene40324
- PH02Gene48496

Carbohydrate metabolism > sucrose metabolism > translocation (2):
- PH02Gene16306
- PH02Gene35302

Carbohydrate metabolism > sucrose metabolism > degradation (63):
- PH02Gene48232
- PH02Gene31027
- PH02Gene24831
- PH02Gene48829
- PH02Gene41019
- PH02Gene19719
- PH02Gene27917
- PH02Gene34390
- PH02Gene46796
- PH02Gene05233
- PH02Gene27247
- PH02Gene09732
- PH02Gene05714
- PH02Gene08042
- PH02Gene23422
- PH02Gene16852
- PH02Gene02657
- PH02Gene16851
- PH02Gene27972
- PH02Gene00392
- PH02Gene20563
- PH02Gene05689
- PH02Gene27967
- PH02Gene45438
- PH02Gene29892
- PH02Gene10235
- PH02Gene40020
- PH02Gene31153
- PH02Gene49744
- PH02Gene51127
- PH02Gene19699
- PH02Gene37602
- PH02Gene30661
- PH02Gene08025
- PH02Gene20078
- PH02Gene06876
- PH02Gene27125
- PH02Gene20565
- PH02Gene30701
- PH02Gene09580
- PH02Gene10600
- PH02Gene04423
- PH02Gene48441
- PH02Gene06290
- PH02Gene15132
- PH02Gene02057
- PH02Gene12655
- PH02Gene12548
- PH02Gene29429
- PH02Gene26446
- PH02Gene09591
- PH02Gene06193
- PH02Gene47723
- PH02Gene19574
- PH02Gene26491
- PH02Gene07937
- PH02Gene46133
- PH02Gene37603
- PH02Gene47722
- PH02Gene10514
- PH02Gene06174
- PH02Gene43583
- PH02Gene46034

Carbohydrate metabolism > sucrose metabolism > regulation of sucrose/starch partitioning (4):
PH02Gene00053, PH02Gene12960, PH02Gene29598, PH02Gene40933
